XMP biosynthesis via de novo pathway in Lacicoccus alkaliphilus DSM 16010

Class: Purine metabolism. Proteins placed by automatic annotation (unreviewed entries).

Sub-pathway: XMP from IMP
Step 1 of 1: IMP dehydrogenase (EC 1.1.1.205). Genes: guaB (SAMN02745189_01926, A0A1M7HP78)
  IMP + NAD(+) + H2O = XMP + NADH + H(+) [RHEA:11708]
